transport > ABC transporters and multidrug resistance systems;protein > synthesis > ribosome biogenesis
Chlamydomonas reinhardtii, MapMan bin assignment (MapMan 3, JGI v5.5)

Parent bin: transport > ABC transporters and multidrug resistance systems;protein > synthesis
Child terms with annotated genes: transport > ABC transporters and multidrug resistance systems;protein > synthesis > ribosome biogenesis > export from nucleus (3)

transport > ABC transporters and multidrug resistance systems;protein > synthesis > ribosome biogenesis > export from nucleus (3):
- CHLRE_02g095200v5 (uncharacterized protein)
- CHLRE_11g467781v5 (uncharacterized protein)
- CHLRE_14g615950v5 (uncharacterized protein)
